# Multi-process regulation > phosphatidylinositol and inositol phosphate system > degradation > phosphatidylinositol phospholipase C (PI-PLC)

Organism: Elaeis guineensis
Source: MapMan bin assignment (PLAZA 5.0)

Genes assigned to this bin (6):
p5.00_sc00003_p0177, p5.00_sc00003_p0178, p5.00_sc00033_p0024, p5.00_sc00033_p0025, p5.00_sc00121_p0047, p5.00_sc00121_p0048

Identifier: 27.5.2.8
Parent bin: Multi-process regulation > phosphatidylinositol and inositol phosphate system > degradation
